Glycine biosynthesis in Acidithiobacillus caldus ATCC 51756

Class: Amino-acid biosynthesis. Proteins placed by automatic annotation (unreviewed entries).

Sub-pathway: glycine from L-serine
Step 1 of 1: glycine hydroxymethyltransferase (EC 2.1.2.1). Genes: glyA (Acaty_c0589, A0A059ZSG8)
  (6R)-5,10-methylene-5,6,7,8-tetrahydrofolate + glycine + H2O = (6S)-5,6,7,8-tetrahydrofolate + L-serine [RHEA:15481]
